Chorismate biosynthesis in Moritella marina ATCC 15381

Class: Metabolic intermediate biosynthesis. Proteins placed by automatic annotation (unreviewed entries).

Sub-pathway: chorismate from D-erythrose 4-phosphate and phosphoenolpyruvate
Step 1 of 7: 3-deoxy-7-phosphoheptulonate synthase (EC 2.5.1.54). Genes: aroG (FR932_04495, A0A5J6WJ30), FR932_16625 (A0A5J6WPK2), FR932_00945 (A0A5J6WPT7)
  D-erythrose 4-phosphate + phosphoenolpyruvate + H2O = 7-phospho-2-dehydro-3-deoxy-D-arabino-heptonate + phosphate [RHEA:14717]
Step 2 of 7: 3-dehydroquinate synthase (EC 4.2.3.4). Genes: aroB (FR932_19480, A0A5J6WNU8)
  7-phospho-2-dehydro-3-deoxy-D-arabino-heptonate = 3-dehydroquinate + phosphate [RHEA:21968]
Step 3 of 7: 3-dehydroquinate dehydratase (EC 4.2.1.10). Genes: aroQ (FR932_15905, A0A5J6WPW8)
  3-dehydroquinate = 3-dehydroshikimate + H2O [RHEA:21096]
Step 4 of 7: shikimate dehydrogenase (NADP(+)) (EC 1.1.1.25). Genes: aroE (FR932_18385, A0A5J6WS18)
  shikimate + NADP(+) = 3-dehydroshikimate + NADPH + H(+) [RHEA:17737]
Step 5 of 7: shikimate kinase (EC 2.7.1.71). Genes: aroK (FR932_19475, A0A5J6WTW4)
  shikimate + ATP = 3-phosphoshikimate + ADP + H(+) [RHEA:13121]
Step 6 of 7: 3-phosphoshikimate 1-carboxyvinyltransferase (EC 2.5.1.19). Genes: aroA (FR932_04865, A0A5J6WGM4)
  3-phosphoshikimate + phosphoenolpyruvate = 5-O-(1-carboxyvinyl)-3-phosphoshikimate + phosphate [RHEA:21256]
Step 7 of 7: chorismate synthase (EC 4.2.3.5). Genes: aroC (FR932_12600, A0A5J6WKJ5)
  5-O-(1-carboxyvinyl)-3-phosphoshikimate = chorismate + phosphate [RHEA:21020]
